Purine salvage in Chelativorans AA-79

Genome GCF_029457495.1 (Alphaproteobacteria); 3 of 5 orthologous groups present.

- XapA, Purine nucleoside phosphorylase (COG0005; EC 2.4.2.1): PVE73_RS00680 (WP_277365098.1, 268 aa), PVE73_RS22660 (WP_277364417.1, 281 aa)
  (1) a purine D-ribonucleoside + phosphate = a purine nucleobase + alpha-D-ribose 1-phosphate. (2) a purine 2'-deoxy-D-ribonucleoside + phosphate = a purine nucleobase + 2-deoxy-alpha-D-ribose 1-phosphate
- Apt, Adenine/guanine phosphoribosyltransferases (COG0503; EC 2.4.2.7): PVE73_RS01390 (WP_277365228.1, 209 aa), PVE73_RS12605 (WP_277367246.1, 165 aa), PVE73_RS17630 (WP_277363493.1, 181 aa)
  AMP + diphosphate = 5-phospho-alpha-D-ribose 1-diphosphate + adenine
- HptA, Hypoxanthine-guanine phosphoribosyltransferase (COG0634; EC 2.4.2.8): PVE73_RS03555 (WP_277365626.1, 180 aa)
  IMP + diphosphate = hypoxanthine + 5-phospho-alpha-D-ribose 1-diphosphate
Not found in this genome: DeoD (COG0813), Hpt1 (COG2236)
